A KEGG organism pathway
Organism: Campylobacter fetus subsp. venerealis 84-112 (Prokaryotes > Bacteria > Campylobacterota > Campylobacter)
Projected from a reference pathway through KEGG orthologs, so not all of it need apply to this organism.

Reactions:
- alpha-Aminopropiononitrile => Alanine. alpha-Aminopropiononitrile + 2 H2O <=> Alanine + Ammonia (R03542, EC 3.5.5.1). Catalysed by nitrilase: CSG_6430.
- gamma-Amino-gamma-cyanobutanoate => Glutamate. gamma-Amino-gamma-cyanobutanoate + 2 H2O <=> Glutamate + Ammonia (R01887, EC 3.5.5.1). Catalysed by nitrilase: CSG_6430.
- L-Asparagine => L-Aspartate. L-Asparagine + H2O <=> L-Aspartate + Ammonia (R00485, EC 3.5.1.1). Catalysed by L-asparaginase: CSG_9700.
- Glycine <=> L-Serine. 5,10-Methylenetetrahydrofolate + Glycine + H2O <=> Tetrahydrofolate + L-Serine (R00945, EC 2.1.2.1). Catalysed by glycine hydroxymethyltransferase: CSG_8520.

Compounds on the reference map, across all species:
Ammonia; Glycine; L-Aspartate; L-Serine; L-Phenylalanine; L-Tyrosine; L-Cysteine; L-Asparagine; L-Valine; Glutamate; L-Isoleucine; Formamide; Mandelonitrile; Prunasin; Hydrogen cyanide; Alanine; Linamarin; 3-Cyano-L-alanine; Acetone cyanohydrin; N-Hydroxy-L-tyrosine; (E)-2-Methylpropanal oxime; (S)-4-Hydroxymandelonitrile; (E)-4-Hydroxyphenylacetaldoxime; Dhurrin; 3-Aminopropiononitrile; gamma-Glutamyl-beta-cyanoalanine; alpha-Aminopropiononitrile; gamma-Amino-gamma-cyanobutanoate; gamma-Glutamyl-beta-aminopropiononitrile; Amygdalin; Lotaustralin; N,N-Dihydroxy-L-tyrosine; Phenylacetonitrile; (Z)-Phenylacetaldehyde oxime; (2R)-2-Hydroxy-2-methylbutanenitrile; (E)-2-Methylbutanal oxime; N-Hydroxy-L-phenylalanine; (E)-Phenylacetaldoxime; N,N-Dihydroxy-L-phenylalanine; N-Hydroxy-L-isoleucine; N,N-Dihydroxy-L-isoleucine; (Z)-2-Methylbutanal oxime; N-Hydroxy-L-valine; N,N-Dihydroxy-L-valine; (Z)-2-Methylpropanal oxime

This pathway is Cyanoamino acid metabolism - Campylobacter fetus subsp. venerealis 84-112.
KEGG pathway cfz00460
Class: Metabolism > Metabolism of other amino acids

Related pathways:
- Alanine, aspartate and glutamate metabolism; Glycine, serine and threonine metabolism; Cysteine and methionine metabolism; Valine, leucine and isoleucine biosynthesis; Tyrosine metabolism; Phenylalanine metabolism; beta-Alanine metabolism; Selenocompound metabolism; D-Amino acid metabolism; Glutathione metabolism; Nitrogen metabolism
